Organism: Pilimelia anulata. Proteins placed by automatic annotation (unreviewed entries).

Sub-pathway: (R)-pantoate from 3-methyl-2-oxobutanoate
Step 1 of 2: 3-methyl-2-oxobutanoate hydroxymethyltransferase (EC 2.1.2.11). Genes: panB (GCM10010123_12690, A0A8J3B1A3)
  (6R)-5,10-methylene-5,6,7,8-tetrahydrofolate + 3-methyl-2-oxobutanoate + H2O = 2-dehydropantoate + (6S)-5,6,7,8-tetrahydrofolate [RHEA:11824]

Sub-pathway: beta-alanine from L-aspartate
Step 1 of 1: aspartate 1-decarboxylase (EC 4.1.1.11). Genes: panD (GCM10010123_29380, A0A8J3B9E8)
  L-aspartate + H(+) = beta-alanine + CO2 [RHEA:19497]

Sub-pathway: (R)-pantothenate from (R)-pantoate and beta-alanine
Step 1 of 1: pantoate--beta-alanine ligase (AMP-forming) (EC 6.3.2.1). Genes: panC (GCM10010123_29370, A0A8J3FDT6)
  (R)-pantoate + beta-alanine + ATP = (R)-pantothenate + AMP + diphosphate + H(+) [RHEA:10912]

Pathway: (R)-pantothenate biosynthesis (cofactor biosynthesis) in Pilimelia anulata.
